MapMan bin: Secondary metabolism > terpenoids > methylerythritol phosphate (MEP) pathway > 1-deoxy-D-xylulose 5-phosphate reductase (DXR)
Species: Erigeron canadensis
Database: MapMan bin assignment (PLAZA 5.0)
Identifier: 9.1.2.3
Parent bin: Secondary metabolism > terpenoids > methylerythritol phosphate (MEP) pathway

Genes assigned to this bin (1):
- ECA232G0993
